Organism: Ancylostoma ceylanicum. Proteins placed by automatic annotation (unreviewed entries).

Member: diphthine--ammonia ligase (EC 6.3.1.14). Genes: Acey_s0012.g1819 (Y032_0012g1819, A0A016VCC0), ANCCEY_13132 (A0A0D6L7R1)
  diphthine-[translation elongation factor 2] + NH4(+) + ATP = diphthamide-[translation elongation factor 2] + AMP + diphosphate + H(+) [RHEA:19753]
Member: 2-(3-amino-3-carboxypropyl)histidine synthase (EC 2.5.1.108). Genes: Acey_s0310.g2090 (Y032_0310g2090, A0A016S287), ANCCEY_04417 (A0A0D6M9I5)
  L-histidyl-[translation elongation factor 2] + S-adenosyl-L-methionine = 2-[(3S)-amino-3-carboxypropyl]-L-histidyl-[translation elongation factor 2] + S-methyl-5'-thioadenosine + H(+) [RHEA:36783]
Member: diphthine methyl ester synthase (EC 2.1.1.314). Genes: Acey_s0064.g3492 (Y032_0064g3492, A0A016U280), ANCCEY_08767 (A0A0D6LWW9)
  2-[(3S)-amino-3-carboxypropyl]-L-histidyl-[translation elongation factor 2] + 4 S-adenosyl-L-methionine = diphthine methyl ester-[translation elongation factor 2] + 4 S-adenosyl-L-homocysteine + 3 H(+) [RHEA:42652]

Pathway: peptidyl-diphthamide biosynthesis (protein modification) in Ancylostoma ceylanicum.
